Organism: Anopheles minimus. Proteins placed by automatic annotation (unreviewed entries).

Member: cholesterol 7-desaturase (EC 1.14.19.21). Genes: AMIN005365 (A0A182W4V2)
  cholesterol + NADH + O2 + H(+) = 7-dehydrocholesterol + NAD(+) + 2 H2O [RHEA:51644]
  cholesterol + NADPH + O2 + H(+) = 7-dehydrocholesterol + NADP(+) + 2 H2O [RHEA:45024]

Pathway: dafachronic acid biosynthesis (steroid hormone biosynthesis) in Anopheles minimus.
